Organism: Beta vulgaris subsp. vulgaris
Source: MapMan bin assignment (MapMan store resource 534)

Genes assigned to this bin (1):
- bv6_143870_ocme

MapMan bin: Protein translocation > nucleus > nuclear pore complex (NPC) > transmembrane ring > nucleoporin (GP210)
Identifier: 23.5.1.4.1
Parent bin: Protein translocation > nucleus > nuclear pore complex (NPC) > transmembrane ring
